A KEGG organism pathway
Organism: Monomorium pharaonis (pharaoh ant) (Eukaryotes > Animals > Insects > Hymenoptera)
Derived from the reference map by orthology, which does not show that the pathway is active here.

Reactions:
* Phosphatidylcholine <=> Arachidonate. Phosphatidylcholine + H2O <=> 1-Acyl-sn-glycero-3-phosphocholine + Arachidonate (R01317, EC 3.1.1.4). Catalysed by secretory phospholipase A2: GXIVsPLA2 (105830641), 105831667, 105833126, 105838097, 105839522, 105839831, Pla2 (105840695), 114254462, 118645000, 118645939; phospholipase B1, membrane-associated: 105831901.
* Prostaglandin F2alpha => 15-Keto-prostaglandin F2alpha. Prostaglandin F2alpha + NAD+ <=> 15-Keto-prostaglandin F2alpha + NADH + H+ (R02683, EC 1.1.1.141). Catalysed by 15-hydroxyprostaglandin dehydrogenase (NAD): 105829764, 105832546, 105834321, 105834322, 105834323.
* Prostaglandin H2 <=> Prostaglandin E2 (R02265, EC 5.3.99.3). Catalysed by microsomal prostaglandin-E synthase 2: Su(P) (105831516); cytosolic prostaglandin-E synthase: p23 (105835251).
* Prostaglandin E2 => (5Z,13E)-11alpha-Hydroxy-9,15-dioxoprost-5,13-dienoate. Prostaglandin E2 + NAD+ <=> (5Z,13E)-11alpha-Hydroxy-9,15-dioxoprost-5,13-dienoate + NADH + H+ (R02580, EC 1.1.1.141). Catalysed by 15-hydroxyprostaglandin dehydrogenase (NAD): 105829764, 105832546, 105834321, 105834322, 105834323.
* (5Z,13E)-11alpha-Hydroxy-9,15-dioxoprost-5,13-dienoate => (5Z)-11alpha-Hydroxy-9,15-dioxoprostanoate. (5Z)-11alpha-Hydroxy-9,15-dioxoprostanoate + NAD+ <=> (5Z,13E)-11alpha-Hydroxy-9,15-dioxoprost-5,13-dienoate + NADH + H+ (R04556, EC 1.3.1.48). Catalysed by prostaglandin reductase 1: 105833010.
* (5Z,13E)-11alpha-Hydroxy-9,15-dioxoprost-5,13-dienoate => (5Z)-11alpha-Hydroxy-9,15-dioxoprostanoate. (5Z)-11alpha-Hydroxy-9,15-dioxoprostanoate + NADP+ <=> (5Z,13E)-11alpha-Hydroxy-9,15-dioxoprost-5,13-dienoate + NADPH + H+ (R04557, EC 1.3.1.48). Catalysed by prostaglandin reductase 1: 105833010.
* Prostaglandin E2 => Prostaglandin F2alpha. Prostaglandin F2alpha + NADP+ <=> Prostaglandin E2 + NADPH + H+ (R02581, EC 1.1.1.184, 1.1.1.189). Catalysed by carbonyl reductase 1: 105834151.
* Prostaglandin H2 <=> Prostaglandin D2 (R02266, EC 5.3.99.2). Catalysed by prostaglandin-H2 D-isomerase / glutathione transferase: 105830829, 105830844, 105832675, GstS1 (105834923), 118644176, 118647048, 118647052.
* 15(S)-HPETE => (15S)-15-Hydroxy-5,8,11-cis-13-trans-eicosatetraenoate. 2 Glutathione + 15(S)-HPETE <=> Glutathione disulfide + (15S)-15-Hydroxy-5,8,11-cis-13-trans-eicosatetraenoate + H2O (R07035, EC 1.11.1.12). Catalysed by phospholipid-hydroperoxide glutathione peroxidase: 105837252.
* Leukotriene B4 => 12-Keto-leukotriene B4. Leukotriene B4 + NAD+ <=> 12-Keto-leukotriene B4 + H+ + NADH (R03863, EC 1.3.1.48). Catalysed by prostaglandin reductase 1: 105833010.
* Leukotriene B4 => 12-Keto-leukotriene B4. Leukotriene B4 + NADP+ <=> 12-Keto-leukotriene B4 + H+ + NADPH (R03864, EC 1.3.1.48). Catalysed by prostaglandin reductase 1: 105833010.
* Leukotriene C4 => Leukotriene D4. Leukotriene C4 + H2O <=> Leukotriene D4 + L-Glutamate (R09875, EC 3.4.19.14). Catalysed by gamma-glutamyltranspeptidase / glutathione hydrolase / leukotriene-C4 hydrolase: 105831240, 105837349.
* 5(S)-HPETE => 5(S)-HETE. 2 Glutathione + 5(S)-HPETE <=> Glutathione disulfide + 5(S)-HETE + H2O (R07034, EC 1.11.1.12). Catalysed by phospholipid-hydroperoxide glutathione peroxidase: 105837252.
* 12(S)-HPETE => 12(S)-HETE. 2 Glutathione + 12(S)-HPETE <=> Glutathione disulfide + 12(S)-HETE + H2O (R13043, EC 1.11.1.12). Catalysed by phospholipid-hydroperoxide glutathione peroxidase: 105837252.

Name of this pathway: Arachidonic acid metabolism - Monomorium pharaonis (pharaoh ant)
KEGG pathway mpha00590
Class: Metabolism > Lipid metabolism
